1,4-dihydroxy-2-naphthoate biosynthesis in Anoxybacillus flavithermus

Class: Quinol/quinone metabolism. Proteins placed by automatic annotation (unreviewed entries).

Sub-pathway: 1,4-dihydroxy-2-naphthoate from chorismate
Step 1 of 7: isochorismate synthase (EC 5.4.4.2). Genes: menF (TAF16_2890, A0A178T3F1)
  chorismate = isochorismate [RHEA:18985]
Step 2 of 7: 2-succinyl-5-enolpyruvyl-6-hydroxy-3-cyclohexene-1-carboxylic-acid synthase (EC 2.2.1.9). Genes: menD (TAF16_2889, A0A178TNS2)
  isochorismate + 2-oxoglutarate + H(+) = 5-enolpyruvoyl-6-hydroxy-2-succinyl-cyclohex-3-ene-1-carboxylate + CO2 [RHEA:25593]
Step 3 of 7: 2-succinyl-6-hydroxy-2,4-cyclohexadiene-1-carboxylate synthase (EC 4.2.99.20). Genes: menH (TAF16_2888, A0A178TM80)
  5-enolpyruvoyl-6-hydroxy-2-succinyl-cyclohex-3-ene-1-carboxylate = (1R,6R)-6-hydroxy-2-succinyl-cyclohexa-2,4-diene-1-carboxylate + pyruvate [RHEA:25597]
Step 4 of 7: o-succinylbenzoate synthase (EC 4.2.1.113). Genes: menC (TAF16_0256, A0A178TLR6)
  (1R,6R)-6-hydroxy-2-succinyl-cyclohexa-2,4-diene-1-carboxylate = 2-succinylbenzoate + H2O [RHEA:10196]
Step 5 of 7: o-succinylbenzoate--CoA ligase (EC 6.2.1.26). Genes: menE (TAF16_2886, A0A178T4V3)
  2-succinylbenzoate + ATP + CoA = 2-succinylbenzoyl-CoA + AMP + diphosphate [RHEA:17009]
Step 6 of 7: 1,4-dihydroxy-2-naphthoyl-CoA synthase (EC 4.1.3.36). Genes: menB (TAF16_2887, A0A178TNL6)
  2-succinylbenzoyl-CoA + H(+) = 1,4-dihydroxy-2-naphthoyl-CoA + H2O [RHEA:26562]
